Organism: Brassica oleracea var. oleracea
Source: Boleracea_oleraceaCyc enzyme list, placed on PMN pathways by enzyme name (computationally predicted pathway/genome database)

Reactions in order:
1. 3-dehydroquinate => H2O + 3-dehydroshikimate (EC 4.2.1.10)
   enzyme: 3-dehydroquinate dehydratase, encoded by Bo3g060550, Bo1g149010, Bo5g143590, Bo5g055760
2. H+ + 3-dehydroshikimate + NADPH => shikimate + NADP+ (EC 1.1.1.25)
   enzyme: shikimate dehydrogenase, encoded by Bo3g060550, Bo1g149010, Bo5g143590, Bo5g055760
3. shikimate + ATP => H+ + shikimate 3-phosphate + ADP (EC 2.7.1.71)
   enzyme: shikimate kinase, encoded by Bo4g148230, Bo1g002590, Bo1g009960
4. shikimate 3-phosphate + phosphoenolpyruvate => 5-enolpyruvoyl-shikimate 3-phosphate + phosphate (EC 2.5.1.19)
   enzyme: 3-phosphoshikimate 1-carboxyvinyltransferase, encoded by Bo4g038460, Bo3g037700, Bo4g195440
5. 5-enolpyruvoyl-shikimate 3-phosphate => phosphate + chorismate (EC 4.2.3.5)
   enzyme: chorismate synthase, encoded by Bo8g012840

Genes (11): Bo3g060550, Bo1g149010, Bo5g143590, Bo5g055760, Bo4g148230, Bo1g002590, Bo1g009960, Bo4g038460, Bo3g037700, Bo4g195440, Bo8g012840

This is the pathway chorismate biosynthesis from 3-dehydroquinate

Identifier: PWY-6163
Pathway class: Chorismate Biosynthesis
Part of: chorismate biosynthesis I
Linked pathways: 3-dehydroquinate -> 3-dehydroquinate biosynthesis I
Evidence in the reference record: experimental

Summary (from the reference record of this pathway):
Background In this pathway chorismate is synthesized from 3-dehydroquinate. The pathway is found in prokaryotes (both bacteria and archaea) and several eukaryotes, including ascomycete fungi, apicomplexans, plants and algae [PMID 16963634]. However, it's starting point, 3-dehydroquinate, can be synthesized in different routes. In most microorganisms it is synthesized from D-erythrose 4-phosphate (see 3-dehydroquinate biosynthesis I), but the methanogens of the Euryarchaeota phylum utilize an alternative route [PMID 15182204] (see 3-dehydroquinate biosynthesis II (archaea)). Chorismate is an intermediate in the synthesis of the three aromatic amino acids: L-phenylalanine, L-tyrosine and L-tryptophan. These amino acids serve as substrates in other pathways for secondary metabolites such as alkaloids, flavonoids, lignin, coumarin, indole derivatives and other phenolic compounds [PMID 22296303]. Shikimate is an important intermediate in the chorismate biosynthetic pathway. It was first isolated from Japanese star anise. Shikimate is used for the production of some antiviral drugs used to halt the spread of the flu virus, but as a biosynthetic intermediate, it is usually not found in high concentrations in organisms. Shikimate can be easily harvested from the needles of several species of pine trees, and biosynthetic pathways in Escherichia coli have been enhanced to obtain sufficient amounts of the metabolite for commercial use. About this Pathway 3-deoxy-d-arabino-heptulosonate 7-phosphate synthase (DAHP synthase) catalyzes the condensation of phosphoenolpyruvate and D-erythrose 4-phosphate to form 3-deoxy-D-arabino-heptulosonate 7-phosphate (DAHP). It is a crucial enzyme that controls flux through the chorismate pathway in plants [PMID 22296303]. Three different isoforms of the enzyme encoded by aroF, aroG and aroH are expressed in Escherichia coli and these enzymes are subject to feedback inhibition by the aromatic amino acids produced [PMID 4884590]. 3-dehydroquinate synthase catalyzes the transformation of DAHP to 3-dehydroquinate (DHQ). While this reaction requires NAD as a cofactor, there is no net use of NAD as the reaction regenerates it. 3-dehydroquinate dehydratase hydrolyzes DHQ to 3-dehydroshikimate which is subsequently reduced to shikimate by shikimate dehydrogenase. Shikimate kinase catalyzes the fifth reaction in chorismate biosynthesis. The kinase forms a complex with the bifunctional DAHP synthase-chorismate mutase enzyme. The complex may serve as a regulatory unit [PMID 170268]. 5-enolpyruvoylshikimate-3-phosphate synthase catalyzes the penultimate step in chorismate biosynthesis. The synthase is activated by ammonium ions and exhibits allosteric behavior. Glyphosate (N-phosphonomethyl glycine) acts as a competitive inhibitor with respect to PEP and as a partial uncompetitive inhibitor with respect to shikimate 3-P [PMID 3111378, 7744055, 7589547]. Chorismate synthase acts in the shikimate pathway. It catalyses the conversion of 5-enolpyruvylshikimate 3-phosphate into chorismate, the key branch-point intermediate in aromatic biosynthesis.
